# Lipid metabolism > lipid degradation > phospholipase activities > phospholipase A2 activities

Organism: Ceratophyllum demersum
Source: MapMan bin assignment (PLAZA 5.0)

Lipid metabolism > lipid degradation > phospholipase activities > phospholipase A2 activities > phospholipase A2 (sPLA2) (3):
CDE05G2010, CDE06G1302, CDE05G2837

Lipid metabolism > lipid degradation > phospholipase activities > phospholipase A2 activities > phospholipase A2 (pPLA2-I) (2):
CDE05G1211 CDE05G1926

Lipid metabolism > lipid degradation > phospholipase activities > phospholipase A2 activities > phospholipase A2 (pPLA2-II) (14):
CDE05G1954, CDE05G2204, CDE05G3228, CDE05G2898, CDE05G2695, CDE06G0237, CDE05G0215, CDE11G0601, CDE06G2526, CDE05G2815, CDE05G2770, CDE05G0186, CDE05G2522, CDE05G2218

Lipid metabolism > lipid degradation > phospholipase activities > phospholipase A2 activities > phospholipase A2 (pPLA2-III) (5):
CDE05G2019, CDE07G0356, CDE04G1818, CDE04G0881, CDE05G2731

Identifier: 5.7.2.2
Parent bin: Lipid metabolism > lipid degradation > phospholipase activities
Child terms with annotated genes: Lipid metabolism > lipid degradation > phospholipase activities > phospholipase A2 activities > phospholipase A2 (sPLA2) (3); Lipid metabolism > lipid degradation > phospholipase activities > phospholipase A2 activities > phospholipase A2 (pPLA2-I) (2); Lipid metabolism > lipid degradation > phospholipase activities > phospholipase A2 activities > phospholipase A2 (pPLA2-II) (14); Lipid metabolism > lipid degradation > phospholipase activities > phospholipase A2 activities > phospholipase A2 (pPLA2-III) (5)
